CTP biosynthesis via de novo pathway in Oecophyllibacter saccharovorans

Class: Pyrimidine metabolism. Proteins placed by automatic annotation (unreviewed entries).

Sub-pathway: UDP from UMP (UMPK route)
Step 1 of 1: UMP kinase (EC 2.7.4.22). Genes: pyrH (E3202_00090, A0A506UQ46)
  UMP + ATP = UDP + ADP [RHEA:24400]

Sub-pathway: CTP from UDP
Step 2 of 2: CTP synthase (glutamine hydrolyzing) (EC 6.3.4.2). Genes: pyrG (E3202_00850, A0A506UQD5)
  UTP + L-glutamine + ATP + H2O = CTP + L-glutamate + ADP + phosphate + 2 H(+) [RHEA:26426]
  L-glutamine + H2O = L-glutamate + NH4(+) [RHEA:15889]
  UTP + NH4(+) + ATP = CTP + ADP + phosphate + 2 H(+) [RHEA:16597]
